Protoheme biosynthesis in Oceanobacillus oncorhynchi

Class: Porphyrin-containing compound metabolism. Proteins placed by automatic annotation (unreviewed entries).

Member: coproporphyrinogen III oxidase (coproporphyrin-forming) (EC 1.3.3.15). Genes: hemY (BN997_03973, A0A0A1MF67)
  coproporphyrinogen III + 3 O2 = coproporphyrin III + 3 H2O2 [RHEA:43436]
Member: coproporphyrin ferrochelatase (EC 4.99.1.9). Genes: hemH (BN997_03974, A0A0A1MZ47)
  Fe-coproporphyrin III + 2 H(+) = coproporphyrin III + Fe(2+) [RHEA:49572]
